Phosphonate and phosphinate metabolism - Deefgea piscis
KEGG pathway dee00440
Organism: Deefgea piscis (Prokaryotes > Bacteria > Betaproteobacteria > Deefgea)
Projected from a reference pathway through KEGG orthologs, so not all of it need apply to this organism.
Class: Metabolism > Metabolism of other amino acids

Reactions
* Phosphonoacetaldehyde => Acetaldehyde. Phosphonoacetaldehyde + H2O <=> Acetaldehyde + Orthophosphate (R00747, EC 3.11.1.1). Catalysed by phosphonoacetaldehyde hydrolase: HQN60_08745.
* alpha-D-Ribose 1,2-cyclic phosphate 5-phosphate => D-Ribose 1,5-bisphosphate. alpha-D-Ribose 1,2-cyclic phosphate 5-phosphate + H2O <=> D-Ribose 1,5-bisphosphate (R10205, EC 3.1.4.55). Catalysed by phosphoribosyl 1,2-cyclic phosphate phosphodiesterase: HQN60_03610.
* 2-Aminoethylphosphonate => Phosphonoacetaldehyde. 2-Aminoethylphosphonate + Pyruvate <=> Phosphonoacetaldehyde + L-Alanine (R04152, EC 2.6.1.37). Catalysed by 2-aminoethylphosphonate-pyruvate transaminase: HQN60_08750.
